7,8-dihydroneopterin triphosphate biosynthesis in Anopheles minimus

Class: Cofactor biosynthesis. Proteins placed by automatic annotation (unreviewed entries).

Sub-pathway: 7,8-dihydroneopterin triphosphate from GTP
Step 1 of 1: GTP cyclohydrolase I (EC 3.5.4.16). Genes: AMIN007925 (A0A182WC45)
  GTP + H2O = 7,8-dihydroneopterin 3'-triphosphate + formate + H(+) [RHEA:17473]
